# Nucleotide metabolism > pyrimidines > catabolism > dihydropyrimidine dehydrogenase (PYD1)

Organism: Aegilops tauschii
Source: MapMan bin assignment (PLAZA 5.0)

Genes assigned to this bin (1):
- AET6Gv20745500

Identifier: 6.2.4.3
Parent bin: Nucleotide metabolism > pyrimidines > catabolism
